CDH5
Organism: Gallus gallus
Protein name: Cadherin-5

Ligands in cell-cell communication lists:
ANGPTL4: listed by ConnectomeDB2025; inferred from the human pair; PMID 21841165
FGB (Fibrinogen beta chain (Fragment)): listed by ConnectomeDB2025; inferred from the human pair; PMID 19413351
LGALS3: listed by ConnectomeDB2025; inferred from the human pair; PMID 28364041